Cell cycle organisation > mitosis and meiosis > metaphase to anaphase transition > Anaphase-Promoting Complex/Cyclosome (APC/C)-dependent ubiquitination > APC/C E3 ubiquitin protein ligase complex > arc lamp subcomplex > component APC7
Glycine max, MapMan bin assignment (PLAZA 5.0)

Identifier: 13.3.3.1.1.2.3
Parent bin: Cell cycle organisation > mitosis and meiosis > metaphase to anaphase transition > Anaphase-Promoting Complex/Cyclosome (APC/C)-dependent ubiquitination > APC/C E3 ubiquitin protein ligase complex > arc lamp subcomplex

Genes assigned to this bin (2):
- LOC100785127 (anaphase-promoting complex subunit 7)
- LOC100808673 (anaphase-promoting complex subunit 7)
